Organism: Actinomyces massiliensis F0489. Proteins placed by automatic annotation (unreviewed entries).

Other members. Genes: mtnN (HMPREF1318_2741, J0WRM8)

Pathway: L-methionine biosynthesis via salvage pathway (amino-acid biosynthesis) in Actinomyces massiliensis F0489.
